# Vesicle trafficking > Golgi-ER retrograde trafficking > vesicle tethering > DSL1 tethering complex > component MIP1

Organism: Lolium perenne
Source: MapMan bin assignment (PLAZA 5.0)

Genes assigned to this bin (1):
- V3.Lp_chr4_0G16390

Identifier: 22.2.3.2.2
Parent bin: Vesicle trafficking > Golgi-ER retrograde trafficking > vesicle tethering > DSL1 tethering complex
